One carbon pool by folate in Mixta mediterraneensis
Subsystem of 2758443.3 (emmamglass/ProbioticsAndWomensHealth), a genome-scale metabolic model of Mixta mediterraneensis. It holds 14 reactions and 16 genes.
The model file names no subsystems; reactions are grouped by the subsystem or pathway that their identifiers have in BiGG, VMH, KEGG or MetaCyc, so a group may be only a fragment of its pathway.
Identifiers like age:AA314_08926 are KEGG genes, often of other species, which seem to stand in for this genome's matching genes.

reaction | equation | compartment | EC | gene rule | PMID
rxn24149_c: RXN-6321 | 5-Formyltetrahydrofolate + H+ => 5-10-Methenyltetrahydrofolate + H2O | cytosol | 2.1.2.10 | age:AA314_08926 or pao:Pat9b_3185 or marn:LN42_00950 | -
rxn35343_c: N2-Formyl-N1-(5-phospho-D-ribosyl)glycinamide formyltransferase | 2 H+ + Tetrahydrofolate + N-Formyl-GAR <=> GAR + H2O + 5-10-Methenyltetrahydrofolate | cytosol | 2.1.2.2 | pagc:BEE12_01915 or pagc:BEE12_18330 | -
rxn35246_c: Methenyltetrahydrofolate Cyclohydrolase | H+ + 10-Formyltetrahydrofolate <=> H2O + 5-10-Methenyltetrahydrofolate | cytosol | 3.5.4.9 | kln:LH22_17210 | -
rxn32777_c: Methylenetetrahydrofolate Dehydrogenase (Nadp+) | NADPH + 5-10-Methenyltetrahydrofolate <=> NADP + 5-10-Methylenetetrahydrofolate | cytosol | 1.5.1.5 | kln:LH22_17210 | -
rxn35346_c: 5-Methyltetrahydrofolate:Nad+ Oxidoreductase | NADH + H+ + 5-10-Methylenetetrahydrofolate <=> NAD + 5-Methyltetrahydrofolate | cytosol | 1.5.1.20 | bbar:RHAL1_02630 or pey:EE896_00890 | -
rxn31870_c: 5,10-methylenetetrahydrofolate reductase (FADH)-(NADP) | NADPH + H+ + 5-10-Methylenetetrahydrofolate <=> NADP + 5-Methyltetrahydrofolate | cytosol | 1.5.1.20 | bbar:RHAL1_02630 or pey:EE896_00890 | -
rxn30128_c: 10-Formyltetrahydrofolate:L-methionyl-tRNA N-formyltransferase | 10-Formyltetrahydrofolate + L-Methionyl-tRNA <=> N-Formylmethionyl-tRNA + H+ + Tetrahydrofolate | cytosol | 2.1.2.9 | pagc:BEE12_04760 or srb:P148_SR1C001G0826 or tmr:Tmar_0918 or para:BTO02_28405 | -
rxn12649_c: 5,6,7,8-Tetrahydrofolate:Nadp+ Oxidoreductase | Folate + 2 NADPH + 2 H+ <=> 2 NADP + Tetrahydrofolate | cytosol | 1.5.1.3 | pva:Pvag_0087 or this:HZT40_08735 | -
rxn30104_c: 5,6,7,8-tetrahydrofolate:NADP+ oxidoreductase | NADP + Tetrahydrofolate <=> NADPH + H+ + Dihydrofolate | cytosol | 1.5.1.3 | pva:Pvag_0087 or this:HZT40_08735 | -
rxn01601_c: Dihydrofolate:NAD+ oxidoreductase | Dihydrofolate + NAD <=> NADH + H+ + Folate | cytosol | 1.5.1.3 | pva:Pvag_0087 or this:HZT40_08735 | -
rxn14120_c: 5,6,7,8-Tetrahydrofolate:NAD+ oxidoreductase | 2 NAD + Tetrahydrofolate <=> 2 NADH + 2 H+ + Folate | cytosol | 1.5.1.3 | pva:Pvag_0087 or this:HZT40_08735 | -
rxn01602_c: Dihydrofolate:NADP+ oxidoreductase | NADP + Dihydrofolate <=> NADPH + H+ + Folate | cytosol | 1.5.1.3 | pva:Pvag_0087 or this:HZT40_08735 | -
rxn32434_c: 5,6,7,8-Tetrahydrofolate:NAD+ oxidoreductase | NADH + H+ + Dihydrofolate <=> NAD + Tetrahydrofolate | cytosol | 1.5.1.3 | pva:Pvag_0087 or this:HZT40_08735 | -
rxn32228_c: 5-Formyltetrahydrofolate Cyclo-Ligase | ATP + 5-Formyltetrahydrofolate => ADP + Phosphate + 5-10-Methenyltetrahydrofolate | cytosol | 6.3.3.2 | thef:E1B22_06155 or pstw:DSJ_04750 | -

Genes: age:AA314_08926, pao:Pat9b_3185, marn:LN42_00950, pagc:BEE12_04760, srb:P148_SR1C001G0826, tmr:Tmar_0918, para:BTO02_28405, bbar:RHAL1_02630, pey:EE896_00890, thef:E1B22_06155, pstw:DSJ_04750, pagc:BEE12_01915, pagc:BEE12_18330, pva:Pvag_0087, this:HZT40_08735, kln:LH22_17210